Reactions with no subsystem in Saccharomyces eubayanus (part 8 of 20)
Subsystem of ecModel_batch_improved (Yeast-Species-GEMs, ec_Saccharomyces_eubayanus_GEM), a genome-scale metabolic model of Saccharomyces eubayanus. It holds 3516 reactions and 650 genes.

- diglyceride (1-18:1, 2-18:1) [endoplasmic reticulum membrane] => diglyceride (1-18:1, 2-18:1) [Golgi membrane]. diglyceride (1-18:1, 2-18:1) transport, ER membrane-Golgi membrane, no gene assigned.
- diglyceride (1-18:1, 2-18:1) [endoplasmic reticulum membrane] => 0.620998 diglyceride backbone [endoplasmic reticulum membrane] + 0.564934 C18:1 chain [cytoplasm]. diglyceride (1-18:1, 2-18:1) [endoplasmic reticulum membrane] SLIME rxn, no gene assigned. NOTES: pseudo-reaction part of the SLIMEr formalism (PR #112); units in mg/gDWh
- diglyceride (1-18:1, 2-18:1) [endoplasmic reticulum membrane] => diglyceride (1-18:1, 2-18:1) [cytoplasm]. diglyceride (1-18:1, 2-18:1) transport, cytoplasm-ER membrane (reversible), no gene assigned.
- diglyceride (1-18:1, 2-18:1) [cytoplasm] => diglyceride (1-18:1, 2-18:1) [endoplasmic reticulum membrane]. diglyceride (1-18:1, 2-18:1) transport, cytoplasm-ER membrane, no gene assigned.
- diglyceride (1-18:1, 2-18:1) [cytoplasm] => diglyceride (1-18:1, 2-18:1) [lipid particle]. diglyceride (1-18:1, 2-18:1) transport, cytoplasm-lipid particle, no gene assigned.
- diglyceride (1-18:1, 2-18:1) [lipid particle] => diglyceride (1-18:1, 2-18:1) [cytoplasm]. diglyceride (1-18:1, 2-18:1) transport, cytoplasm-lipid particle (reversible), no gene assigned.
- diglyceride (1-18:1, 2-18:1) [cytoplasm] => diglyceride (1-18:1, 2-18:1) [nucleus]. diglyceride (1-18:1, 2-18:1) transport, nucleus-cytoplasm (reversible), no gene assigned.
- diglyceride (1-18:1, 2-18:1) [nucleus] => diglyceride (1-18:1, 2-18:1) [cytoplasm]. diglyceride (1-18:1, 2-18:1) transport, nucleus-cytoplasm, no gene assigned.
- ceramide-2' (C24) [Golgi] => 0.668141 ceramide backbone [Golgi] + 0.284483 C18:0 chain [cytoplasm] + 0.368644 C24:0 chain [cytoplasm]. ceramide-2' (C24) [Golgi] SLIME rxn, no gene assigned. NOTES: pseudo-reaction part of the SLIMEr formalism (PR #112); units in mg/gDWh
- ceramide backbone [Golgi] => ceramide backbone [cytoplasm]. ceramide transport, no gene assigned. NOTES: pseudo-reaction part of the SLIMEr formalism (PR #112); units in mg/gDWh
- ceramide-2' (C24) [Golgi] => ceramide-2' (C24) [endoplasmic reticulum]. ceramide-2' (sphinganine:n-C24:0OH) transport (reversible), no gene assigned.
- ceramide-1 (C26) [endoplasmic reticulum] + H+ [endoplasmic reticulum] + NADPH [endoplasmic reticulum] + oxygen [endoplasmic reticulum] + 3.0864e-07 prot_A0A0L8REF7 [cytoplasm] => ceramide-2' (C26) [endoplasmic reticulum] + H2O [endoplasmic reticulum] + NADP(+) [endoplasmic reticulum]. ceramide-1 hydroxylase (26C) (No1), encoded by A0A0L8REF7_SACEU.
- ceramide-2' (C26) [endoplasmic reticulum] => ceramide-2' (C26) [Golgi]. ceramide-2' (sphinganine:n-C26:0OH) transport, no gene assigned.
- ceramide-2' (C26) [Golgi] + 1-phosphatidyl-1D-myo-inositol (1-16:0, 2-16:1) [Golgi membrane] => inositol-P-ceramide B' (C26) [Golgi] + diglyceride (1-16:0, 2-16:1) [Golgi membrane]. IPC synthase (PI (1-16:0, 2-16:1) ceramide-2' (C26)) (EC 2.-.-.-), encoded by A0A0L8RPH3_SACEU and A0A0L8RFW3_SACEU.
- inositol-P-ceramide B' (C26) [Golgi] => 0.938317 inositol-P-ceramide backbone [Golgi] + 0.284483 C18:0 chain [cytoplasm] + 0.396698 C26:0 chain [cytoplasm]. inositol-P-ceramide B' (C26) [Golgi] SLIME rxn, no gene assigned. NOTES: pseudo-reaction part of the SLIMEr formalism (PR #112); units in mg/gDWh
- inositol-P-ceramide B' (C26) [Golgi] => inositol-P-ceramide B' (C26) [endoplasmic reticulum]. IPC transport, no gene assigned.
- inositol-P-ceramide B' (C26) [endoplasmic reticulum] => inositol-P-ceramide B' (C26) [Golgi]. IPC transport (reversible), no gene assigned.
- ceramide-2' (C26) [Golgi] + 1-phosphatidyl-1D-myo-inositol (1-16:1, 2-16:1) [Golgi membrane] => inositol-P-ceramide B' (C26) [Golgi] + diglyceride (1-16:1, 2-16:1) [Golgi membrane]. IPC synthase (PI (1-16:1, 2-16:1) ceramide-2' (C26)) (EC 2.-.-.-), encoded by A0A0L8RPH3_SACEU and A0A0L8RFW3_SACEU.
- ceramide-2' (C26) [Golgi] + 1-phosphatidyl-1D-myo-inositol (1-18:0, 2-16:1) [Golgi membrane] => inositol-P-ceramide B' (C26) [Golgi] + diglyceride (1-18:0, 2-16:1) [Golgi membrane]. IPC synthase (PI (1-18:0, 2-16:1) ceramide-2' (C26)) (EC 2.-.-.-), encoded by A0A0L8RPH3_SACEU and A0A0L8RFW3_SACEU.
- ceramide-2' (C26) [Golgi] + 1-phosphatidyl-1D-myo-inositol (1-18:1, 2-16:1) [Golgi membrane] => inositol-P-ceramide B' (C26) [Golgi] + diglyceride (1-18:1, 2-16:1) [Golgi membrane]. IPC synthase (PI (1-18:1, 2-16:1) ceramide-2' (C26)) (EC 2.-.-.-), encoded by A0A0L8RPH3_SACEU and A0A0L8RFW3_SACEU.
- ceramide-2' (C26) [Golgi] + 1-phosphatidyl-1D-myo-inositol (1-16:0, 2-18:1) [Golgi membrane] => inositol-P-ceramide B' (C26) [Golgi] + diglyceride (1-16:0, 2-18:1) [Golgi membrane]. IPC synthase (PI (1-16:0, 2-18:1) ceramide-2' (C26)) (EC 2.-.-.-), encoded by A0A0L8RPH3_SACEU and A0A0L8RFW3_SACEU.
- ceramide-2' (C26) [Golgi] + 1-phosphatidyl-1D-myo-inositol (1-16:1, 2-18:1) [Golgi membrane] => inositol-P-ceramide B' (C26) [Golgi] + diglyceride (1-16:1, 2-18:1) [Golgi membrane]. IPC synthase (PI (1-16:1, 2-18:1) ceramide-2' (C26)) (EC 2.-.-.-), encoded by A0A0L8RPH3_SACEU and A0A0L8RFW3_SACEU.
- ceramide-2' (C26) [Golgi] + 1-phosphatidyl-1D-myo-inositol (1-18:0, 2-18:1) [Golgi membrane] => inositol-P-ceramide B' (C26) [Golgi] + diglyceride (1-18:0, 2-18:1) [Golgi membrane]. IPC synthase (PI (1-18:0, 2-18:1) ceramide-2' (C26)) (EC 2.-.-.-), encoded by A0A0L8RPH3_SACEU and A0A0L8RFW3_SACEU.
- ceramide-2' (C26) [Golgi] + 1-phosphatidyl-1D-myo-inositol (1-18:1, 2-18:1) [Golgi membrane] => inositol-P-ceramide B' (C26) [Golgi] + diglyceride (1-18:1, 2-18:1) [Golgi membrane]. IPC synthase (PI (1-18:1, 2-18:1) ceramide-2' (C26)) (EC 2.-.-.-), encoded by A0A0L8RPH3_SACEU and A0A0L8RFW3_SACEU.
- ceramide-2' (C26) [Golgi] => 0.696195 ceramide backbone [Golgi] + 0.284483 C18:0 chain [cytoplasm] + 0.396698 C26:0 chain [cytoplasm]. ceramide-2' (C26) [Golgi] SLIME rxn, no gene assigned. NOTES: pseudo-reaction part of the SLIMEr formalism (PR #112); units in mg/gDWh
- ceramide-2' (C26) [Golgi] => ceramide-2' (C26) [endoplasmic reticulum]. ceramide-2' (sphinganine:n-C26:0OH) transport (reversible), no gene assigned.
- ceramide-2 (C24) [endoplasmic reticulum] + H+ [endoplasmic reticulum] + NADPH [endoplasmic reticulum] + oxygen [endoplasmic reticulum] + 3.0864e-07 prot_A0A0L8REF7 [cytoplasm] => ceramide-3 (C24) [endoplasmic reticulum] + H2O [endoplasmic reticulum] + NADP(+) [endoplasmic reticulum]. ceramide-3 synthase (24C) (No1), encoded by A0A0L8REF7_SACEU.
- ceramide-3 (C24) [endoplasmic reticulum] => ceramide-3 (C24) [Golgi]. ceramide-3 (Phytosphingosine:n-C24:0OH) transport, no gene assigned.
- ceramide-3 (C24) [Golgi] + 1-phosphatidyl-1D-myo-inositol (1-16:0, 2-16:1) [Golgi membrane] => inositol-P-ceramide C (C24) [Golgi] + diglyceride (1-16:0, 2-16:1) [Golgi membrane]. IPC synthase (PI (1-16:0, 2-16:1) ceramide-3 (C24)) (EC 2.-.-.-), encoded by A0A0L8RPH3_SACEU and A0A0L8RFW3_SACEU.
- inositol-P-ceramide C (C24) [Golgi] => 0.926263 inositol-P-ceramide backbone [Golgi] + 0.284483 C18:0 chain [cytoplasm] + 0.368644 C24:0 chain [cytoplasm]. inositol-P-ceramide C (C24) [Golgi] SLIME rxn, no gene assigned. NOTES: pseudo-reaction part of the SLIMEr formalism (PR #112); units in mg/gDWh
- inositol-P-ceramide C (C24) [Golgi] => inositol-P-ceramide C (C24) [endoplasmic reticulum]. IPC transport, no gene assigned.
- inositol-P-ceramide C (C24) [endoplasmic reticulum] => inositol-P-ceramide C (C24) [Golgi]. IPC transport (reversible), no gene assigned.
- ceramide-3 (C24) [Golgi] + 1-phosphatidyl-1D-myo-inositol (1-16:1, 2-16:1) [Golgi membrane] => inositol-P-ceramide C (C24) [Golgi] + diglyceride (1-16:1, 2-16:1) [Golgi membrane]. IPC synthase (PI (1-16:1, 2-16:1) ceramide-3 (C24)) (EC 2.-.-.-), encoded by A0A0L8RPH3_SACEU and A0A0L8RFW3_SACEU.
- ceramide-3 (C24) [Golgi] + 1-phosphatidyl-1D-myo-inositol (1-18:0, 2-16:1) [Golgi membrane] => inositol-P-ceramide C (C24) [Golgi] + diglyceride (1-18:0, 2-16:1) [Golgi membrane]. IPC synthase (PI (1-18:0, 2-16:1) ceramide-3 (C24)) (EC 2.-.-.-), encoded by A0A0L8RPH3_SACEU and A0A0L8RFW3_SACEU.
- ceramide-3 (C24) [Golgi] + 1-phosphatidyl-1D-myo-inositol (1-18:1, 2-16:1) [Golgi membrane] => inositol-P-ceramide C (C24) [Golgi] + diglyceride (1-18:1, 2-16:1) [Golgi membrane]. IPC synthase (PI (1-18:1, 2-16:1) ceramide-3 (C24)) (EC 2.-.-.-), encoded by A0A0L8RPH3_SACEU and A0A0L8RFW3_SACEU.
- ceramide-3 (C24) [Golgi] + 1-phosphatidyl-1D-myo-inositol (1-16:0, 2-18:1) [Golgi membrane] => inositol-P-ceramide C (C24) [Golgi] + diglyceride (1-16:0, 2-18:1) [Golgi membrane]. IPC synthase (PI (1-16:0, 2-18:1) ceramide-3 (C24)) (EC 2.-.-.-), encoded by A0A0L8RPH3_SACEU and A0A0L8RFW3_SACEU.
- ceramide-3 (C24) [Golgi] + 1-phosphatidyl-1D-myo-inositol (1-16:1, 2-18:1) [Golgi membrane] => inositol-P-ceramide C (C24) [Golgi] + diglyceride (1-16:1, 2-18:1) [Golgi membrane]. IPC synthase (PI (1-16:1, 2-18:1) ceramide-3 (C24)) (EC 2.-.-.-), encoded by A0A0L8RPH3_SACEU and A0A0L8RFW3_SACEU.
- ceramide-3 (C24) [Golgi] + 1-phosphatidyl-1D-myo-inositol (1-18:0, 2-18:1) [Golgi membrane] => inositol-P-ceramide C (C24) [Golgi] + diglyceride (1-18:0, 2-18:1) [Golgi membrane]. IPC synthase (PI (1-18:0, 2-18:1) ceramide-3 (C24)) (EC 2.-.-.-), encoded by A0A0L8RPH3_SACEU and A0A0L8RFW3_SACEU.
- ceramide-3 (C24) [Golgi] + 1-phosphatidyl-1D-myo-inositol (1-18:1, 2-18:1) [Golgi membrane] => inositol-P-ceramide C (C24) [Golgi] + diglyceride (1-18:1, 2-18:1) [Golgi membrane]. IPC synthase (PI (1-18:1, 2-18:1) ceramide-3 (C24)) (EC 2.-.-.-), encoded by A0A0L8RPH3_SACEU and A0A0L8RFW3_SACEU.
- ceramide-3 (C24) [Golgi] => 0.684141 ceramide backbone [Golgi] + 0.284483 C18:0 chain [cytoplasm] + 0.368644 C24:0 chain [cytoplasm]. ceramide-3 (C24) [Golgi] SLIME rxn, no gene assigned. NOTES: pseudo-reaction part of the SLIMEr formalism (PR #112); units in mg/gDWh
- ceramide-3 (C24) [Golgi] => ceramide-3 (C24) [endoplasmic reticulum]. ceramide-3 (Phytosphingosine:n-C24:0OH) transport (reversible), no gene assigned.
- ceramide-3 (C24) [endoplasmic reticulum] + H+ [endoplasmic reticulum] + NADPH [endoplasmic reticulum] + oxygen [endoplasmic reticulum] + 3.0864e-07 prot_A0A0L8REF7 [cytoplasm] => ceramide-4 (C24) [endoplasmic reticulum] + H2O [endoplasmic reticulum] + NADP(+) [endoplasmic reticulum]. ceramide-4 synthase (24C) (No1), encoded by A0A0L8REF7_SACEU.
- ceramide-4 (C24) [endoplasmic reticulum] => ceramide-4 (C24) [Golgi]. ceramide transport (reversible), no gene assigned.
- ceramide-4 (C24) [Golgi] + 1-phosphatidyl-1D-myo-inositol (1-16:0, 2-16:1) [Golgi membrane] => inositol-P-ceramide D (C24) [Golgi] + diglyceride (1-16:0, 2-16:1) [Golgi membrane]. IPC synthase (PI (1-16:0, 2-16:1) ceramide-4 (C24)) (EC 2.-.-.-), encoded by A0A0L8RPH3_SACEU and A0A0L8RFW3_SACEU.
- inositol-P-ceramide D (C24) [Golgi] => 0.942262 inositol-P-ceramide backbone [Golgi] + 0.284483 C18:0 chain [cytoplasm] + 0.368644 C24:0 chain [cytoplasm]. inositol-P-ceramide D (C24) [Golgi] SLIME rxn, no gene assigned. NOTES: pseudo-reaction part of the SLIMEr formalism (PR #112); units in mg/gDWh
- inositol-P-ceramide D (C24) [Golgi] => inositol-P-ceramide D (C24) [endoplasmic reticulum]. IPC transport, no gene assigned.
- inositol-P-ceramide D (C24) [endoplasmic reticulum] => inositol-P-ceramide D (C24) [Golgi]. IPC transport (reversible), no gene assigned.
- ceramide-4 (C24) [Golgi] + 1-phosphatidyl-1D-myo-inositol (1-16:1, 2-16:1) [Golgi membrane] => inositol-P-ceramide D (C24) [Golgi] + diglyceride (1-16:1, 2-16:1) [Golgi membrane]. IPC synthase (PI (1-16:1, 2-16:1) ceramide-4 (C24)) (EC 2.-.-.-), encoded by A0A0L8RPH3_SACEU and A0A0L8RFW3_SACEU.
- ceramide-4 (C24) [Golgi] + 1-phosphatidyl-1D-myo-inositol (1-18:0, 2-16:1) [Golgi membrane] => inositol-P-ceramide D (C24) [Golgi] + diglyceride (1-18:0, 2-16:1) [Golgi membrane]. IPC synthase (PI (1-18:0, 2-16:1) ceramide-4 (C24)) (EC 2.-.-.-), encoded by A0A0L8RPH3_SACEU and A0A0L8RFW3_SACEU.
- ceramide-4 (C24) [Golgi] + 1-phosphatidyl-1D-myo-inositol (1-18:1, 2-16:1) [Golgi membrane] => inositol-P-ceramide D (C24) [Golgi] + diglyceride (1-18:1, 2-16:1) [Golgi membrane]. IPC synthase (PI (1-18:1, 2-16:1) ceramide-4 (C24)) (EC 2.-.-.-), encoded by A0A0L8RPH3_SACEU and A0A0L8RFW3_SACEU.
- ceramide-4 (C24) [Golgi] + 1-phosphatidyl-1D-myo-inositol (1-16:0, 2-18:1) [Golgi membrane] => inositol-P-ceramide D (C24) [Golgi] + diglyceride (1-16:0, 2-18:1) [Golgi membrane]. IPC synthase (PI (1-16:0, 2-18:1) ceramide-4 (C24)) (EC 2.-.-.-), encoded by A0A0L8RPH3_SACEU and A0A0L8RFW3_SACEU.
- ceramide-4 (C24) [Golgi] + 1-phosphatidyl-1D-myo-inositol (1-16:1, 2-18:1) [Golgi membrane] => inositol-P-ceramide D (C24) [Golgi] + diglyceride (1-16:1, 2-18:1) [Golgi membrane]. IPC synthase (PI (1-16:1, 2-18:1) ceramide-4 (C24)) (EC 2.-.-.-), encoded by A0A0L8RPH3_SACEU and A0A0L8RFW3_SACEU.
- ceramide-4 (C24) [Golgi] + 1-phosphatidyl-1D-myo-inositol (1-18:0, 2-18:1) [Golgi membrane] => inositol-P-ceramide D (C24) [Golgi] + diglyceride (1-18:0, 2-18:1) [Golgi membrane]. IPC synthase (PI (1-18:0, 2-18:1) ceramide-4 (C24)) (EC 2.-.-.-), encoded by A0A0L8RPH3_SACEU and A0A0L8RFW3_SACEU.
- ceramide-4 (C24) [Golgi] + 1-phosphatidyl-1D-myo-inositol (1-18:1, 2-18:1) [Golgi membrane] => inositol-P-ceramide D (C24) [Golgi] + diglyceride (1-18:1, 2-18:1) [Golgi membrane]. IPC synthase (PI (1-18:1, 2-18:1) ceramide-4 (C24)) (EC 2.-.-.-), encoded by A0A0L8RPH3_SACEU and A0A0L8RFW3_SACEU.
- ceramide-4 (C24) [Golgi] => ceramide-4 (C24) [endoplasmic reticulum]. ceramide transport, no gene assigned.
- ceramide-4 (C24) [Golgi] => 0.70014 ceramide backbone [Golgi] + 0.284483 C18:0 chain [cytoplasm] + 0.368644 C24:0 chain [cytoplasm]. ceramide-4 (C24) [Golgi] SLIME rxn, no gene assigned. NOTES: pseudo-reaction part of the SLIMEr formalism (PR #112); units in mg/gDWh
- ceramide-2 (C26) [endoplasmic reticulum] + H+ [endoplasmic reticulum] + NADPH [endoplasmic reticulum] + oxygen [endoplasmic reticulum] + 3.0864e-07 prot_A0A0L8REF7 [cytoplasm] => ceramide-3 (C26) [endoplasmic reticulum] + H2O [endoplasmic reticulum] + NADP(+) [endoplasmic reticulum]. ceramide-3 synthase (26C) (No1), encoded by A0A0L8REF7_SACEU.
- ceramide-3 (C26) [endoplasmic reticulum] => ceramide-3 (C26) [Golgi]. ceramide-3 (Phytosphingosine:n-C26:0OH) transport, no gene assigned.
- ceramide-3 (C26) [Golgi] + 1-phosphatidyl-1D-myo-inositol (1-16:0, 2-16:1) [Golgi membrane] => inositol-P-ceramide C (C26) [Golgi] + diglyceride (1-16:0, 2-16:1) [Golgi membrane]. IPC synthase (PI (1-16:0, 2-16:1) ceramide-3 (C26)) (EC 2.-.-.-), encoded by A0A0L8RPH3_SACEU and A0A0L8RFW3_SACEU.
- inositol-P-ceramide C (C26) [Golgi] => 0.954317 inositol-P-ceramide backbone [Golgi] + 0.284483 C18:0 chain [cytoplasm] + 0.396698 C26:0 chain [cytoplasm]. inositol-P-ceramide C (C26) [Golgi] SLIME rxn, no gene assigned. NOTES: pseudo-reaction part of the SLIMEr formalism (PR #112); units in mg/gDWh
- inositol-P-ceramide C (C26) [Golgi] => inositol-P-ceramide C (C26) [endoplasmic reticulum]. IPC transport, no gene assigned.
- inositol-P-ceramide C (C26) [endoplasmic reticulum] => inositol-P-ceramide C (C26) [Golgi]. IPC transport (reversible), no gene assigned.
- ceramide-3 (C26) [Golgi] + 1-phosphatidyl-1D-myo-inositol (1-16:1, 2-16:1) [Golgi membrane] => inositol-P-ceramide C (C26) [Golgi] + diglyceride (1-16:1, 2-16:1) [Golgi membrane]. IPC synthase (PI (1-16:1, 2-16:1) ceramide-3 (C26)) (EC 2.-.-.-), encoded by A0A0L8RPH3_SACEU and A0A0L8RFW3_SACEU.
- ceramide-3 (C26) [Golgi] + 1-phosphatidyl-1D-myo-inositol (1-18:0, 2-16:1) [Golgi membrane] => inositol-P-ceramide C (C26) [Golgi] + diglyceride (1-18:0, 2-16:1) [Golgi membrane]. IPC synthase (PI (1-18:0, 2-16:1) ceramide-3 (C26)) (EC 2.-.-.-), encoded by A0A0L8RPH3_SACEU and A0A0L8RFW3_SACEU.
- ceramide-3 (C26) [Golgi] + 1-phosphatidyl-1D-myo-inositol (1-18:1, 2-16:1) [Golgi membrane] => inositol-P-ceramide C (C26) [Golgi] + diglyceride (1-18:1, 2-16:1) [Golgi membrane]. IPC synthase (PI (1-18:1, 2-16:1) ceramide-3 (C26)) (EC 2.-.-.-), encoded by A0A0L8RPH3_SACEU and A0A0L8RFW3_SACEU.
- ceramide-3 (C26) [Golgi] + 1-phosphatidyl-1D-myo-inositol (1-16:0, 2-18:1) [Golgi membrane] => inositol-P-ceramide C (C26) [Golgi] + diglyceride (1-16:0, 2-18:1) [Golgi membrane]. IPC synthase (PI (1-16:0, 2-18:1) ceramide-3 (C26)) (EC 2.-.-.-), encoded by A0A0L8RPH3_SACEU and A0A0L8RFW3_SACEU.
- ceramide-3 (C26) [Golgi] + 1-phosphatidyl-1D-myo-inositol (1-16:1, 2-18:1) [Golgi membrane] => inositol-P-ceramide C (C26) [Golgi] + diglyceride (1-16:1, 2-18:1) [Golgi membrane]. IPC synthase (PI (1-16:1, 2-18:1) ceramide-3 (C26)) (EC 2.-.-.-), encoded by A0A0L8RPH3_SACEU and A0A0L8RFW3_SACEU.
- ceramide-3 (C26) [Golgi] + 1-phosphatidyl-1D-myo-inositol (1-18:0, 2-18:1) [Golgi membrane] => inositol-P-ceramide C (C26) [Golgi] + diglyceride (1-18:0, 2-18:1) [Golgi membrane]. IPC synthase (PI (1-18:0, 2-18:1) ceramide-3 (C26)) (EC 2.-.-.-), encoded by A0A0L8RPH3_SACEU and A0A0L8RFW3_SACEU.
- ceramide-3 (C26) [Golgi] + 1-phosphatidyl-1D-myo-inositol (1-18:1, 2-18:1) [Golgi membrane] => inositol-P-ceramide C (C26) [Golgi] + diglyceride (1-18:1, 2-18:1) [Golgi membrane]. IPC synthase (PI (1-18:1, 2-18:1) ceramide-3 (C26)) (EC 2.-.-.-), encoded by A0A0L8RPH3_SACEU and A0A0L8RFW3_SACEU.
- ceramide-3 (C26) [Golgi] => 0.712194 ceramide backbone [Golgi] + 0.284483 C18:0 chain [cytoplasm] + 0.396698 C26:0 chain [cytoplasm]. ceramide-3 (C26) [Golgi] SLIME rxn, no gene assigned. NOTES: pseudo-reaction part of the SLIMEr formalism (PR #112); units in mg/gDWh
- ceramide-3 (C26) [Golgi] => ceramide-3 (C26) [endoplasmic reticulum]. ceramide-3 (Phytosphingosine:n-C26:0OH) transport (reversible), no gene assigned.
- ceramide-3 (C26) [endoplasmic reticulum] + H+ [endoplasmic reticulum] + NADPH [endoplasmic reticulum] + oxygen [endoplasmic reticulum] + 3.0864e-07 prot_A0A0L8REF7 [cytoplasm] => ceramide-4 (C26) [endoplasmic reticulum] + H2O [endoplasmic reticulum] + NADP(+) [endoplasmic reticulum]. ceramide-4 synthase (26C) (No1), encoded by A0A0L8REF7_SACEU.
- ceramide-4 (C26) [endoplasmic reticulum] => ceramide-4 (C26) [Golgi]. ceramide transport (reversible), no gene assigned.
- ceramide-4 (C26) [Golgi] + 1-phosphatidyl-1D-myo-inositol (1-16:0, 2-16:1) [Golgi membrane] => inositol-P-ceramide D (C26) [Golgi] + diglyceride (1-16:0, 2-16:1) [Golgi membrane]. IPC synthase (PI (1-16:0, 2-16:1) ceramide-4 (C26)) (EC 2.-.-.-), encoded by A0A0L8RPH3_SACEU and A0A0L8RFW3_SACEU.
- inositol-P-ceramide D (C26) [Golgi] => 0.970316 inositol-P-ceramide backbone [Golgi] + 0.284483 C18:0 chain [cytoplasm] + 0.396698 C26:0 chain [cytoplasm]. inositol-P-ceramide D (C26) [Golgi] SLIME rxn, no gene assigned. NOTES: pseudo-reaction part of the SLIMEr formalism (PR #112); units in mg/gDWh
- inositol-P-ceramide D (C26) [Golgi] => inositol-P-ceramide D (C26) [endoplasmic reticulum]. IPC transport, no gene assigned.
- inositol-P-ceramide D (C26) [endoplasmic reticulum] => inositol-P-ceramide D (C26) [Golgi]. IPC transport (reversible), no gene assigned.
- ceramide-4 (C26) [Golgi] + 1-phosphatidyl-1D-myo-inositol (1-16:1, 2-16:1) [Golgi membrane] => inositol-P-ceramide D (C26) [Golgi] + diglyceride (1-16:1, 2-16:1) [Golgi membrane]. IPC synthase (PI (1-16:1, 2-16:1) ceramide-4 (C26)) (EC 2.-.-.-), encoded by A0A0L8RPH3_SACEU and A0A0L8RFW3_SACEU.
- ceramide-4 (C26) [Golgi] + 1-phosphatidyl-1D-myo-inositol (1-18:0, 2-16:1) [Golgi membrane] => inositol-P-ceramide D (C26) [Golgi] + diglyceride (1-18:0, 2-16:1) [Golgi membrane]. IPC synthase (PI (1-18:0, 2-16:1) ceramide-4 (C26)) (EC 2.-.-.-), encoded by A0A0L8RPH3_SACEU and A0A0L8RFW3_SACEU.
- ceramide-4 (C26) [Golgi] + 1-phosphatidyl-1D-myo-inositol (1-18:1, 2-16:1) [Golgi membrane] => inositol-P-ceramide D (C26) [Golgi] + diglyceride (1-18:1, 2-16:1) [Golgi membrane]. IPC synthase (PI (1-18:1, 2-16:1) ceramide-4 (C26)) (EC 2.-.-.-), encoded by A0A0L8RPH3_SACEU and A0A0L8RFW3_SACEU.
- ceramide-4 (C26) [Golgi] + 1-phosphatidyl-1D-myo-inositol (1-16:0, 2-18:1) [Golgi membrane] => inositol-P-ceramide D (C26) [Golgi] + diglyceride (1-16:0, 2-18:1) [Golgi membrane]. IPC synthase (PI (1-16:0, 2-18:1) ceramide-4 (C26)) (EC 2.-.-.-), encoded by A0A0L8RPH3_SACEU and A0A0L8RFW3_SACEU.
- ceramide-4 (C26) [Golgi] + 1-phosphatidyl-1D-myo-inositol (1-16:1, 2-18:1) [Golgi membrane] => inositol-P-ceramide D (C26) [Golgi] + diglyceride (1-16:1, 2-18:1) [Golgi membrane]. IPC synthase (PI (1-16:1, 2-18:1) ceramide-4 (C26)) (EC 2.-.-.-), encoded by A0A0L8RPH3_SACEU and A0A0L8RFW3_SACEU.
- ceramide-4 (C26) [Golgi] + 1-phosphatidyl-1D-myo-inositol (1-18:0, 2-18:1) [Golgi membrane] => inositol-P-ceramide D (C26) [Golgi] + diglyceride (1-18:0, 2-18:1) [Golgi membrane]. IPC synthase (PI (1-18:0, 2-18:1) ceramide-4 (C26)) (EC 2.-.-.-), encoded by A0A0L8RPH3_SACEU and A0A0L8RFW3_SACEU.
- ceramide-4 (C26) [Golgi] + 1-phosphatidyl-1D-myo-inositol (1-18:1, 2-18:1) [Golgi membrane] => inositol-P-ceramide D (C26) [Golgi] + diglyceride (1-18:1, 2-18:1) [Golgi membrane]. IPC synthase (PI (1-18:1, 2-18:1) ceramide-4 (C26)) (EC 2.-.-.-), encoded by A0A0L8RPH3_SACEU and A0A0L8RFW3_SACEU.
- ceramide-4 (C26) [Golgi] => ceramide-4 (C26) [endoplasmic reticulum]. ceramide transport, no gene assigned.
- ceramide-4 (C26) [Golgi] => 0.728194 ceramide backbone [Golgi] + 0.284483 C18:0 chain [cytoplasm] + 0.396698 C26:0 chain [cytoplasm]. ceramide-4 (C26) [Golgi] SLIME rxn, no gene assigned. NOTES: pseudo-reaction part of the SLIMEr formalism (PR #112); units in mg/gDWh
- 53.9534 prot_pool => prot_A0A0L8REI8 in the cytoplasm. draw_prot_A0A0L8REI8, encoded by A0A0L8REI8_SACEU.
- 19.5419 prot_pool => prot_A0A0L8REJ8 in the cytoplasm. draw_prot_A0A0L8REJ8, encoded by A0A0L8REJ8_SACEU.
- 207.222 prot_pool => prot_A0A0L8REL5 in the cytoplasm. draw_prot_A0A0L8REL5, encoded by A0A0L8REL5_SACEU.
- 29.8771 prot_pool => prot_A0A0L8REN1 in the cytoplasm. draw_prot_A0A0L8REN1, encoded by A0A0L8REN1_SACEU.
- 33.6639 prot_pool => prot_A0A0L8REN9 in the cytoplasm. draw_prot_A0A0L8REN9, encoded by A0A0L8REN9_SACEU.
- 51.0216 prot_pool => prot_A0A0L8RER0 in the cytoplasm. draw_prot_A0A0L8RER0, encoded by A0A0L8RER0_SACEU.
- 69.6238 prot_pool => prot_A0A0L8RER2 in the cytoplasm. draw_prot_A0A0L8RER2, encoded by A0A0L8RER2_SACEU.
- 37.3917 prot_pool => prot_A0A0L8RER5 in the cytoplasm. draw_prot_A0A0L8RER5, encoded by A0A0L8RER5_SACEU.
- 134.668 prot_pool => prot_A0A0L8RES8 in the cytoplasm. draw_prot_A0A0L8RES8, encoded by A0A0L8RES8_SACEU.
- 37.6049 prot_pool => prot_A0A0L8REU9 in the cytoplasm. draw_prot_A0A0L8REU9, encoded by A0A0L8REU9_SACEU.
- 13.9025 prot_pool => prot_A0A0L8REV7 in the cytoplasm. draw_prot_A0A0L8REV7, encoded by A0A0L8REV7_SACEU.
- 51.1921 prot_pool => prot_A0A0L8REV9 in the cytoplasm. draw_prot_A0A0L8REV9, encoded by A0A0L8REV9_SACEU.
- 29.2869 prot_pool => prot_A0A0L8REW0 in the cytoplasm. draw_prot_A0A0L8REW0, encoded by A0A0L8REW0_SACEU.
- 11.1908 prot_pool => prot_A0A0L8REX4 in the cytoplasm. draw_prot_A0A0L8REX4, encoded by A0A0L8REX4_SACEU.
- 85.2951 prot_pool => prot_A0A0L8REX6 in the cytoplasm. draw_prot_A0A0L8REX6, encoded by A0A0L8REX6_SACEU.
- 52.2526 prot_pool => prot_A0A0L8REY7 in the cytoplasm. draw_prot_A0A0L8REY7, encoded by A0A0L8REY7_SACEU.
- 39.6369 prot_pool => prot_A0A0L8RF21 in the cytoplasm. draw_prot_A0A0L8RF21, encoded by A0A0L8RF21_SACEU.
- 19.1083 prot_pool => prot_A0A0L8RF31 in the cytoplasm. draw_prot_A0A0L8RF31, encoded by A0A0L8RF31_SACEU.
- 32.1126 prot_pool => prot_A0A0L8RF41 in the cytoplasm. draw_prot_A0A0L8RF41, encoded by A0A0L8RF41_SACEU.
- 129.728 prot_pool => prot_A0A0L8RF56 in the cytoplasm. draw_prot_A0A0L8RF56, encoded by A0A0L8RF56_SACEU.
- 5-diphospho-1D-myo-inositol pentakisphosphate + 2 H+ + phosphate + 7.3099e-06 prot_A0A0L8RF56 => 4,5-bis(diphospho)-1D-myo-inositol tetrakisphosphate + H2O in the cytoplasm. 5PP-IP5 pyrophosphorylation to 4,5-PP2-IP4 (No1), encoded by A0A0L8RF56_SACEU.
- 4,5-bis(diphospho)-1D-myo-inositol tetrakisphosphate + H2O + 7.3099e-06 prot_A0A0L8RF56 => 5-diphospho-1D-myo-inositol pentakisphosphate + 2 H+ + phosphate in the cytoplasm. 5PP-IP5 pyrophosphorylation to 4,5-PP2-IP4 (reversible) (No1), encoded by A0A0L8RF56_SACEU.
- 5-diphospho-1D-myo-inositol pentakisphosphate + H2O => 2 H+ + myo-inositol hexakisphosphate + phosphate in the cytoplasm. 5-diphosphoinositol-1,2,3,4,6-pentakisphosphate diphosphohydrolase (EC 3.6.1.52, 3.6.1.60), encoded by A0A0L8RBV3_SACEU.
- 5-diphospho-1D-myo-inositol pentakisphosphate + 2 H+ + phosphate + 7.3099e-06 prot_A0A0L8RF56 => 5,6-bis(diphospho)-1D-myo-inositol tetrakisphosphate + H2O in the cytoplasm. 5PP-IP5 pyrophosphorylation to 5,6-PP2-IP4 (No1), encoded by A0A0L8RF56_SACEU.
- 5,6-bis(diphospho)-1D-myo-inositol tetrakisphosphate + 3 H2O => 6 H+ + myo-inositol 1,3,4,5,6-pentakisphosphate + 3 phosphate in the cytoplasm. diphosphoinositol-1,3,4,6-tetrakisphosphate diphosphohydrolase (EC 3.6.1.52, 3.6.1.60), encoded by A0A0L8RBV3_SACEU.
- myo-inositol 1,3,4,5,6-pentakisphosphate [cytoplasm] => myo-inositol 1,3,4,5,6-pentakisphosphate [nucleus]. 1D-myo-inositol 1,3,4,5,6-pentakisphosphate diffusion, no gene assigned.
- myo-inositol 1,3,4,5,6-pentakisphosphate [nucleus] => myo-inositol 1,3,4,5,6-pentakisphosphate [cytoplasm]. 1D-myo-inositol 1,3,4,5,6-pentakisphosphate diffusion (reversible), no gene assigned.
- 5,6-bis(diphospho)-1D-myo-inositol tetrakisphosphate + H2O + 7.3099e-06 prot_A0A0L8RF56 => 5-diphospho-1D-myo-inositol pentakisphosphate + 2 H+ + phosphate in the cytoplasm. 5PP-IP5 pyrophosphorylation to 5,6-PP2-IP4 (reversible) (No1), encoded by A0A0L8RF56_SACEU.
- 44.3089 prot_pool => prot_A0A0L8RF71 in the cytoplasm. draw_prot_A0A0L8RF71, encoded by A0A0L8RF71_SACEU.
- 75.2464 prot_pool => prot_A0A0L8RF76 in the cytoplasm. draw_prot_A0A0L8RF76, encoded by A0A0L8RF76_SACEU.
- 48.999 prot_pool => prot_A0A0L8RF89 in the cytoplasm. draw_prot_A0A0L8RF89, encoded by A0A0L8RF89_SACEU.
- ATP + D-fructose + 4.9781e-06 prot_A0A0L8RF89 => ADP + H+ + beta-D-Fructose 6-phosphate in the cytoplasm. ATP:D-fructose 6-phosphotransferase (No1), encoded by A0A0L8RF89_SACEU.
- ATP + beta-D-Fructose 6-phosphate => ADP + beta-D-fructose 2,6-bisphosphate + H+ in the cytoplasm. ATP:D-fructose-6-phosphate 2-phosphotransferase (EC 2.7.1.105, 3.1.3.46), encoded by A0A0L8RJA0_SACEU. NOTES: added after new annotation (PR #142)
- ATP + beta-D-Glucose + 4.9781e-06 prot_A0A0L8RF89 => ADP + H+ + beta-D-Glucose 6-phosphate in the cytoplasm. ATP:beta-D-glucose 6-phosphotransferase (No1), encoded by A0A0L8RF89_SACEU.
- ATP + alpha-D-Glucose + 4.9781e-06 prot_A0A0L8RF89 => ADP + H+ + alpha-D-Glucose 6-phosphate in the cytoplasm. ATP:alpha-D-glucose 6-phosphotransferase (No1), encoded by A0A0L8RF89_SACEU.
- ATP + D-Glucosamine + 4.9781e-06 prot_A0A0L8RF89 => ADP + alpha-D-glucosamine 6-phosphate + H+ in the cytoplasm. ATP:D-glucosamine 6-phosphotransferase (No1), encoded by A0A0L8RF89_SACEU.
- alpha-D-glucosamine 6-phosphate + H2O => ammonium + D-fructose 6-phosphate in the cytoplasm. glucosamine-6-phosphate deaminase, no gene assigned.
- D-fructose 6-phosphate => D-tagatofuranose 6-phosphate in the cytoplasm. D-tagatose 6-phosphate 4-epimerase (reversible), no gene assigned. NOTES: added after the Biolog update (PR #149); D-tagatose_C Source
- D-tagatofuranose 6-phosphate => D-fructose 6-phosphate in the cytoplasm. D-tagatose 6-phosphate 4-epimerase, no gene assigned. NOTES: added after the Biolog update (PR #149); D-tagatose_C Source
- alpha-D-glucosamine 6-phosphate [cytoplasm] => alpha-D-glucosamine 6-phosphate [extracellular]. D-glucosamine 6-phosphate uniport (reversible), no gene assigned.
- alpha-D-glucosamine 6-phosphate [extracellular] => alpha-D-glucosamine 6-phosphate [cytoplasm]. D-glucosamine 6-phosphate uniport, no gene assigned.
- ATP + beta-D-Fructose + 4.9781e-06 prot_A0A0L8RF89 => ADP + H+ + beta-D-Fructose 6-phosphate in the cytoplasm. ATP:D-fructose 6-phosphotransferase (No1), encoded by A0A0L8RF89_SACEU.
- 56.5493 prot_pool => prot_A0A0L8RFC8 in the cytoplasm. draw_prot_A0A0L8RFC8, encoded by A0A0L8RFC8_SACEU.
- 15.5749 prot_pool => prot_A0A0L8RFD1 in the cytoplasm. draw_prot_A0A0L8RFD1, encoded by A0A0L8RFD1_SACEU.
- 46.1325 prot_pool => prot_A0A0L8RFD2 in the cytoplasm. draw_prot_A0A0L8RFD2, encoded by A0A0L8RFD2_SACEU.
- 114.904 prot_pool => prot_A0A0L8RFE2 in the cytoplasm. draw_prot_A0A0L8RFE2, encoded by A0A0L8RFE2_SACEU.
- 228.147 prot_pool => prot_A0A0L8RFE4 in the cytoplasm. draw_prot_A0A0L8RFE4, encoded by A0A0L8RFE4_SACEU.
- 27.4681 prot_pool => prot_A0A0L8RFH9 in the cytoplasm. draw_prot_A0A0L8RFH9, encoded by A0A0L8RFH9_SACEU.
- 48.9022 prot_pool => prot_A0A0L8RFI2 in the cytoplasm. draw_prot_A0A0L8RFI2, encoded by A0A0L8RFI2_SACEU.
- 22.0597 prot_pool => prot_A0A0L8RFI9 in the cytoplasm. draw_prot_A0A0L8RFI9, encoded by A0A0L8RFI9_SACEU.
- 45.3772 prot_pool => prot_A0A0L8RFK3 in the cytoplasm. draw_prot_A0A0L8RFK3, encoded by A0A0L8RFK3_SACEU.
- 26.061 prot_pool => prot_A0A0L8RFL2 in the cytoplasm. draw_prot_A0A0L8RFL2, encoded by A0A0L8RFL2_SACEU.
- pmet_r_4152 [mitochondrion] + 4.1459e-08 prot_A0A0L8RFL2 [cytoplasm] => ferroheme b [mitochondrion] + Apocytochrome c [mitochondrion]. Cytochrome c apocytochrome-c-lyase (No2), encoded by A0A0L8RFL2_SACEU.
- ferroheme b + Apocytochrome c => pmet_r_4152_REV in the mitochondrion. Cytochrome c apocytochrome-c-lyase (reversible) (arm), encoded by A0A0L8RPE6_SACEU or A0A0L8RFL2_SACEU.
- 4.1459e-08 prot_A0A0L8RPE6 [cytoplasm] + pmet_r_4152_REV [mitochondrion] => Cytochrome c [mitochondrion]. Cytochrome c apocytochrome-c-lyase (reversible) (No1), encoded by A0A0L8RPE6_SACEU.
- Cytochrome c => pmet_r_4152 in the mitochondrion. Cytochrome c apocytochrome-c-lyase (arm), encoded by A0A0L8RPE6_SACEU or A0A0L8RFL2_SACEU.
- pmet_r_4152 [mitochondrion] + 4.1459e-08 prot_A0A0L8RPE6 [cytoplasm] => ferroheme b [mitochondrion] + Apocytochrome c [mitochondrion]. Cytochrome c apocytochrome-c-lyase (No1), encoded by A0A0L8RPE6_SACEU.
- 4.1459e-08 prot_A0A0L8RFL2 [cytoplasm] + pmet_r_4152_REV [mitochondrion] => Cytochrome c [mitochondrion]. Cytochrome c apocytochrome-c-lyase (reversible) (No2), encoded by A0A0L8RFL2_SACEU.
- 51.831 prot_pool => prot_A0A0L8RFL6 in the cytoplasm. draw_prot_A0A0L8RFL6, encoded by A0A0L8RFL6_SACEU.
- 36.7815 prot_pool => prot_A0A0L8RFM6 in the cytoplasm. draw_prot_A0A0L8RFM6, encoded by A0A0L8RFM6_SACEU.
- 17.1104 prot_pool => prot_A0A0L8RFN4 in the cytoplasm. draw_prot_A0A0L8RFN4, encoded by A0A0L8RFN4_SACEU.
- 35.5365 prot_pool => prot_A0A0L8RFN6 in the cytoplasm. draw_prot_A0A0L8RFN6, encoded by A0A0L8RFN6_SACEU.
- 34.0654 prot_pool => prot_A0A0L8RFP0 in the cytoplasm. draw_prot_A0A0L8RFP0, encoded by A0A0L8RFP0_SACEU.
- 8.9506 prot_pool => prot_A0A0L8RFS0 in the cytoplasm. draw_prot_A0A0L8RFS0, encoded by A0A0L8RFS0_SACEU.
- 23.0591 prot_pool => prot_A0A0L8RFU0 in the cytoplasm. draw_prot_A0A0L8RFU0, encoded by A0A0L8RFU0_SACEU.
- 195.438 prot_pool => prot_A0A0L8RFW9 in the cytoplasm. draw_prot_A0A0L8RFW9, encoded by A0A0L8RFW9_SACEU.
- 55.9292 prot_pool => prot_A0A0L8RFY6 in the cytoplasm. draw_prot_A0A0L8RFY6, encoded by A0A0L8RFY6_SACEU.
- 34.7274 prot_pool => prot_A0A0L8RFY9 in the cytoplasm. draw_prot_A0A0L8RFY9, encoded by A0A0L8RFY9_SACEU.
- 40.3344 prot_pool => prot_A0A0L8RFZ7 in the cytoplasm. draw_prot_A0A0L8RFZ7, encoded by A0A0L8RFZ7_SACEU.
- 19.7484 prot_pool => prot_A0A0L8RG03 in the cytoplasm. draw_prot_A0A0L8RG03, encoded by A0A0L8RG03_SACEU.
- 39.61 prot_pool => prot_A0A0L8RG04 in the cytoplasm. draw_prot_A0A0L8RG04, encoded by A0A0L8RG04_SACEU.
- 68.0221 prot_pool => prot_A0A0L8RG11 in the cytoplasm. draw_prot_A0A0L8RG11, encoded by A0A0L8RG11_SACEU.
- 103.355 prot_pool => prot_A0A0L8RG41 in the cytoplasm. draw_prot_A0A0L8RG41, encoded by A0A0L8RG41_SACEU.
- 36.4988 prot_pool => prot_A0A0L8RG59 in the cytoplasm. draw_prot_A0A0L8RG59, encoded by A0A0L8RG59_SACEU.
- 85.041 prot_pool => prot_A0A0L8RG69 in the cytoplasm. draw_prot_A0A0L8RG69, encoded by A0A0L8RG69_SACEU.
- 36.6238 prot_pool => prot_A0A0L8RG70 in the cytoplasm. draw_prot_A0A0L8RG70, encoded by A0A0L8RG70_SACEU.
- 42.5264 prot_pool => prot_A0A0L8RG83 in the cytoplasm. draw_prot_A0A0L8RG83, encoded by A0A0L8RG83_SACEU.
- 27.5847 prot_pool => prot_A0A0L8RGC0 in the cytoplasm. draw_prot_A0A0L8RGC0, encoded by A0A0L8RGC0_SACEU.
- 86.457 prot_pool => prot_A0A0L8RGC2 in the cytoplasm. draw_prot_A0A0L8RGC2, encoded by A0A0L8RGC2_SACEU.
- 39.4341 prot_pool => prot_A0A0L8RGD7 in the cytoplasm. draw_prot_A0A0L8RGD7, encoded by A0A0L8RGD7_SACEU.
- 55.5315 prot_pool => prot_A0A0L8RGE7 in the cytoplasm. draw_prot_A0A0L8RGE7, encoded by A0A0L8RGE7_SACEU.
- 64.9143 prot_pool => prot_A0A0L8RGI0 in the cytoplasm. draw_prot_A0A0L8RGI0, encoded by A0A0L8RGI0_SACEU.
- 69.2012 prot_pool => prot_A0A0L8RGK6 in the cytoplasm. draw_prot_A0A0L8RGK6, encoded by A0A0L8RGK6_SACEU.
- 57.6713 prot_pool => prot_A0A0L8RGN5 in the cytoplasm. draw_prot_A0A0L8RGN5, encoded by A0A0L8RGN5_SACEU.
- 20.2927 prot_pool => prot_A0A0L8RGQ8 in the cytoplasm. draw_prot_A0A0L8RGQ8, encoded by A0A0L8RGQ8_SACEU.
- S-methyl-5-thio-D-ribulose 1-phosphate + 1.1111e-05 prot_A0A0L8RGQ8 => 5-(methylsulfanyl)-2,3-dioxopentyl phosphate + H2O in the cytoplasm. 5-methylthio-5-deoxy-D-ribulose 1-phosphate dehydratase (No1), encoded by A0A0L8RGQ8_SACEU.
- 14.0258 prot_pool => prot_A0A0L8RGS2 in the cytoplasm. draw_prot_A0A0L8RGS2, encoded by A0A0L8RGS2_SACEU.
- 55.1832 prot_pool => prot_A0A0L8RGU6 in the cytoplasm. draw_prot_A0A0L8RGU6, encoded by A0A0L8RGU6_SACEU.
- 63.5181 prot_pool => prot_A0A0L8RGV2 in the cytoplasm. draw_prot_A0A0L8RGV2, encoded by A0A0L8RGV2_SACEU.
- 38.4675 prot_pool => prot_A0A0L8RGY3 in the cytoplasm. draw_prot_A0A0L8RGY3, encoded by A0A0L8RGY3_SACEU.
- 15.9005 prot_pool => prot_A0A0L8RGY5 in the cytoplasm. draw_prot_A0A0L8RGY5, encoded by A0A0L8RGY5_SACEU.
- 2 H+ + 2 superoxide + 2.7778e-09 prot_A0A0L8RGY5 => hydrogen peroxide + oxygen in the cytoplasm. superoxide:superoxide oxidoreductase (No1), encoded by A0A0L8RGY5_SACEU.
- hydrogen peroxide + oxygen + 2.7778e-09 prot_A0A0L8RGY5 => 2 H+ + 2 superoxide in the cytoplasm. superoxide:superoxide oxidoreductase (reversible) (No1), encoded by A0A0L8RGY5_SACEU.
- 62.8098 prot_pool => prot_A0A0L8RH04 in the cytoplasm. draw_prot_A0A0L8RH04, encoded by A0A0L8RH04_SACEU.
- 114.544 prot_pool => prot_A0A0L8RH29 in the cytoplasm. draw_prot_A0A0L8RH29, encoded by A0A0L8RH29_SACEU.
- 23.168 prot_pool => prot_A0A0L8RH39 in the cytoplasm. draw_prot_A0A0L8RH39, encoded by A0A0L8RH39_SACEU.
- 129.992 prot_pool => prot_A0A0L8RH87 in the cytoplasm. draw_prot_A0A0L8RH87, encoded by A0A0L8RH87_SACEU.
- 46.0986 prot_pool => prot_A0A0L8RHA0 in the cytoplasm. draw_prot_A0A0L8RHA0, encoded by A0A0L8RHA0_SACEU.
- 41.8674 prot_pool => prot_A0A0L8RHA7 in the cytoplasm. draw_prot_A0A0L8RHA7, encoded by A0A0L8RHA7_SACEU.
- 29.4059 prot_pool => prot_A0A0L8RHA8 in the cytoplasm. draw_prot_A0A0L8RHA8, encoded by A0A0L8RHA8_SACEU.
- 32.3286 prot_pool => prot_A0A0L8RHC4 in the cytoplasm. draw_prot_A0A0L8RHC4, encoded by A0A0L8RHC4_SACEU.
- 62.7081 prot_pool => prot_A0A0L8RHJ1 in the cytoplasm. draw_prot_A0A0L8RHJ1, encoded by A0A0L8RHJ1_SACEU.
- 40.351 prot_pool => prot_A0A0L8RHN1 in the cytoplasm. draw_prot_A0A0L8RHN1, encoded by A0A0L8RHN1_SACEU.
- 56.8297 prot_pool => prot_A0A0L8RHP0 in the cytoplasm. draw_prot_A0A0L8RHP0, encoded by A0A0L8RHP0_SACEU.
- 81.8506 prot_pool => prot_A0A0L8RHQ7 in the cytoplasm. draw_prot_A0A0L8RHQ7, encoded by A0A0L8RHQ7_SACEU.
- 36.7515 prot_pool => prot_A0A0L8RHR5 in the cytoplasm. draw_prot_A0A0L8RHR5, encoded by A0A0L8RHR5_SACEU.
- 54.7651 prot_pool => prot_A0A0L8RHR8 in the cytoplasm. draw_prot_A0A0L8RHR8, encoded by A0A0L8RHR8_SACEU.
- 27.0949 prot_pool => prot_A0A0L8RHT4 in the cytoplasm. draw_prot_A0A0L8RHT4, encoded by A0A0L8RHT4_SACEU.
- 49.2298 prot_pool => prot_A0A0L8RHT8 in the cytoplasm. draw_prot_A0A0L8RHT8, encoded by A0A0L8RHT8_SACEU.
- 66.4196 prot_pool => prot_A0A0L8RHU1 in the cytoplasm. draw_prot_A0A0L8RHU1, encoded by A0A0L8RHU1_SACEU.
- 18.4302 prot_pool => prot_A0A0L8RHV4 in the cytoplasm. draw_prot_A0A0L8RHV4, encoded by A0A0L8RHV4_SACEU.
- 45.9016 prot_pool => prot_A0A0L8RI30 in the cytoplasm. draw_prot_A0A0L8RI30, encoded by A0A0L8RI30_SACEU.
- 76.5446 prot_pool => prot_A0A0L8RI31 in the cytoplasm. draw_prot_A0A0L8RI31, encoded by A0A0L8RI31_SACEU.
- 75.2432 prot_pool => prot_A0A0L8RI34 in the cytoplasm. draw_prot_A0A0L8RI34, encoded by A0A0L8RI34_SACEU.
- 80.6631 prot_pool => prot_A0A0L8RI77 in the cytoplasm. draw_prot_A0A0L8RI77, encoded by A0A0L8RI77_SACEU.
- 41.6785 prot_pool => prot_A0A0L8RIA8 in the cytoplasm. draw_prot_A0A0L8RIA8, encoded by A0A0L8RIA8_SACEU.
- 14.9289 prot_pool => prot_A0A0L8RIC9 in the cytoplasm. draw_prot_A0A0L8RIC9, encoded by A0A0L8RIC9_SACEU.
- 21.2141 prot_pool => prot_A0A0L8RID4 in the cytoplasm. draw_prot_A0A0L8RID4, encoded by A0A0L8RID4_SACEU.
- 53.8697 prot_pool => prot_A0A0L8RIF7 in the cytoplasm. draw_prot_A0A0L8RIF7, encoded by A0A0L8RIF7_SACEU.
- 54.4016 prot_pool => prot_A0A0L8RII9 in the cytoplasm. draw_prot_A0A0L8RII9, encoded by A0A0L8RII9_SACEU.
- 43.6125 prot_pool => prot_A0A0L8RIJ8 in the cytoplasm. draw_prot_A0A0L8RIJ8, encoded by A0A0L8RIJ8_SACEU.
- 42.0534 prot_pool => prot_A0A0L8RIL6 in the cytoplasm. draw_prot_A0A0L8RIL6, encoded by A0A0L8RIL6_SACEU.
- 74.8694 prot_pool => prot_A0A0L8RIP4 in the cytoplasm. draw_prot_A0A0L8RIP4, encoded by A0A0L8RIP4_SACEU.